Organism: Proteus vulgaris. Proteins placed by automatic annotation (unreviewed entries).

Member: enoyl-[acyl-carrier-protein] reductase (NADH) (EC 1.3.1.9). Genes: fabI (GTH24_08270, A0A6G6SGP5)
  a 2,3-saturated acyl-[ACP] + NAD(+) = a (2E)-enoyl-[ACP] + NADH + H(+) [RHEA:10240]
Member: beta-ketoacyl-[acyl-carrier-protein] synthase III (EC 2.3.1.180). Genes: fabH (GTH24_07120, A0A6G6SIV9)
  malonyl-[ACP] + acetyl-CoA + H(+) = 3-oxobutanoyl-[ACP] + CO2 + CoA [RHEA:12080]
Member: 3-hydroxyacyl-[acyl-carrier-protein] dehydratase (EC 4.2.1.59); trans-2-decenoyl-[acyl-carrier-protein] isomerase (EC 5.3.3.14). Genes: fabA (GTH24_06300, A0A6G6SG76)
  a (3R)-hydroxyacyl-[ACP] = a (2E)-enoyl-[ACP] + H2O [RHEA:13097]
  (3R)-hydroxydecanoyl-[ACP] = (2E)-decenoyl-[ACP] + H2O [RHEA:41860]
  (2E)-decenoyl-[ACP] = (3Z)-decenoyl-[ACP] [RHEA:23568]
Member: 3-oxoacyl-[acyl-carrier-protein] reductase (EC 1.1.1.100). Genes: fabG (GTH24_07130, A0A6G6SG32)
  a (3R)-hydroxyacyl-[ACP] + NADP(+) = a 3-oxoacyl-[ACP] + NADPH + H(+) [RHEA:17397]
Member: beta-ketoacyl-[acyl-carrier-protein] synthase I (EC 2.3.1.41). Genes: fabB (GTH24_12735, A0A6G6SJW8)
  a fatty acyl-[ACP] + malonyl-[ACP] + H(+) = a 3-oxoacyl-[ACP] + holo-[ACP] + CO2 [RHEA:22836]
  (3Z)-decenoyl-[ACP] + malonyl-[ACP] + H(+) = 3-oxo-(5Z)-dodecenoyl-[ACP] + holo-[ACP] + CO2 [RHEA:54940]
Member: beta-ketoacyl-[acyl-carrier-protein] synthase I (EC 2.3.1.41); beta-ketoacyl-[acyl-carrier-protein] synthase II (EC 2.3.1.179). Genes: fabF (GTH24_07140, A0A6G6SJ31)
  a fatty acyl-[ACP] + malonyl-[ACP] + H(+) = a 3-oxoacyl-[ACP] + holo-[ACP] + CO2 [RHEA:22836]
  (9Z)-hexadecenoyl-[ACP] + malonyl-[ACP] + H(+) = 3-oxo-(11Z)-octadecenoyl-[ACP] + holo-[ACP] + CO2 [RHEA:55040]
Member: [acyl-carrier-protein] S-malonyltransferase (EC 2.3.1.39). Genes: fabD (GTH24_07125, A0A6G6SGW9)
  holo-[ACP] + malonyl-CoA = malonyl-[ACP] + CoA [RHEA:41792]
Other members. Genes: acpP (GTH24_07135, A0A0G4QCV4), accB (GTH24_02495, A0A6G6SGL6)

Pathway: fatty acid biosynthesis (lipid metabolism) in Proteus vulgaris.
